Lipoprotein biosynthesis (signal peptide cleavage) in Zhouia amylolytica AD3

Class: Protein modification. Proteins placed by automatic annotation (unreviewed entries).

Other members. Genes: lspA (P278_24830, W2UK46)
